Insulin signaling in adipocytes (diabetic condition)
Mus musculus pathway, WikiPathways WP3635
This pathway was inferred from Homo sapiens pathway WP3635.gpml (WP3635_r142105) with a 96.0% conversion rate.
Classified as: diabetes mellitus; insulin signaling pathway; fat cell

The paper describes insulin signaling in human adipocytes under normal and diabetic states using mathematical models based on experimental data. This model corresponds to insulin signaling under diabetic condition. Insulin signaling under normal condition is represented in WP3634.
The model has been converted to GPML using the PathSBML plugin from PathVisio, importing the model BIOMD0000000449 from the BioModels Database directly. The layout has been improved manually.


Members (8): Tbc1d4, Slc2a4, Insr, Irs1, Akt2, Rps6, Rps6kb1, Mtor

Compounds: X, Xp

References:
- Brännmark C et al. (2013) Insulin signaling in type 2 diabetes: experimental and modeling analyses reveal mechanisms of insulin resistance in human adipocytes. J Biol Chem. PMID 23400783